Histidine metabolism in Desulfosporosinus youngiae DSM 17734
Subsystem of EMBL GEMs Desulfosporosinus youngiae DSM 17734, a genome-scale metabolic model of Desulfosporosinus youngiae DSM 17734. It holds 14 reactions and 14 genes.
The model file names no subsystems; reactions are grouped by the subsystem or pathway that their identifiers have in BiGG, VMH, KEGG or MetaCyc, so a group may be only a fragment of its pathway.

1. N-Formyl-L-glutamate amidohydrolase (NFORGLUAH), EC 3.5.1.68
   H2O + N-Formyl-L-glutamate → Formate + L-Glutamate + 2 H+  (cytosol)

2. Histidinol-phosphate transaminase (HSTPT), EC 2.6.1.9
   L-Glutamate + 3-(Imidazol-4-yl)-2-oxopropyl phosphate → 2-Oxoglutarate + L-Histidinol phosphate  (cytosol)
   Genes: WP_007779345.1

3. Histidinol-phosphatase (HISTP), EC 3.1.3.15
   H2O + L-Histidinol phosphate → L-Histidinol + Phosphate  (cytosol)
   Genes: WP_007779347.1

4. Histidinol dehydrogenase (HISTD), EC 1.1.1.23
   H2O + L-Histidinol + 2 Nicotinamide adenine dinucleotide → 3 H+ + L-Histidine + 2 Nicotinamide adenine dinucleotide - reduced  (cytosol)
   Genes: WP_007779344.1

5. Histidase r (HISDr), EC 4.3.1.3
   L-Histidine → Ammonium + Urocanate  (cytosol)
   Genes: WP_007781238.1 or WP_007785782.1

6. Urocanase (URCN), EC 4.2.1.49
   H2O + Urocanate → 4-Imidazolone-5-propanoate  (cytosol)
   Genes: WP_007786828.1

7. Imidazolonepropionase (IZPN), EC 3.5.2.7
   H2O + 4-Imidazolone-5-propanoate → H+ + N-Formimidoyl-L-glutamate  (cytosol)
   Genes: WP_007785600.1 or WP_042339265.1

8. Phosphoribosylpyrophosphate synthetase (PRPPS), EC 2.7.6.1
   ATP + Alpha-D-Ribose 5-phosphate ⇌ AMP + H+ + 5-Phospho-alpha-D-ribose 1-diphosphate  (cytosol)
   Genes: WP_007777986.1

9. ATP phosphoribosyltransferase (ATPPRT), EC 2.4.2.17
   ATP + 5-Phospho-alpha-D-ribose 1-diphosphate → Diphosphate + 1-(5-Phosphoribosyl)-ATP  (cytosol)
   Genes: WP_007779342.1

10. Phosphoribosyl-ATP pyrophosphatase (PRATPP), EC 3.6.1.31
   H2O + 1-(5-Phosphoribosyl)-ATP → H+ + Diphosphate + 1-(5-Phosphoribosyl)-AMP  (cytosol)
   Genes: WP_007779356.1

11. Phosphoribosyl-AMP cyclohydrolase (PRAMPC), EC 3.5.4.19
   H2O + 1-(5-Phosphoribosyl)-AMP → 1-(5-Phosphoribosyl)-5-[(5-phosphoribosylamino)methylideneamino]imidazole-4-carboxamide  (cytosol)
   Genes: WP_007779356.1

12. 1-(5-phosphoribosyl)-5-[(5-phosphoribosylamino)methylideneamino)imidazole-4-carboxamide isomerase (PRMICI), EC 5.3.1.16
   1-(5-Phosphoribosyl)-5-[(5-phosphoribosylamino)methylideneamino]imidazole-4-carboxamide ⇌ 5-[(5-phospho-1-deoxyribulos-1-ylamino)methylideneamino]-1-(5-phosphoribosyl)imidazole-4-carboxamide  (cytosol)
   Genes: WP_042339281.1

13. Imidazole-glycerol-3-phosphate synthase (IG3PS), EC 4.1.3.-
   L-Glutamine + 5-[(5-phospho-1-deoxyribulos-1-ylamino)methylideneamino]-1-(5-phosphoribosyl)imidazole-4-carboxamide → 5-Amino-1-(5-Phospho-D-ribosyl)imidazole-4-carboxamide + D-erythro-1-(Imidazol-4-yl)glycerol 3-phosphate + L-Glutamate + H+  (cytosol)
   Genes: WP_007779353.1 or (WP_007779349.1 and WP_007779353.1)

14. Imidazoleglycerol-phosphate dehydratase (IGPDH), EC 4.2.1.19
   D-erythro-1-(Imidazol-4-yl)glycerol 3-phosphate → H2O + 3-(Imidazol-4-yl)-2-oxopropyl phosphate  (cytosol)
   Genes: WP_007779347.1

Genes: WP_007779342.1, WP_007781238.1, WP_007785782.1, WP_007779344.1, WP_007779347.1, WP_007779345.1, WP_007779353.1, WP_007779349.1, WP_007785600.1, WP_042339265.1, WP_007779356.1, WP_042339281.1, WP_007777986.1, WP_007786828.1